Organism: Populus alba x Populus glandulosa

Ligands in cell-cell communication lists:
Pag.A02G000831.1.v3.1: listed by PlantPhoneDB; from orthologs
Pag.A06G002803.1.v3.1: listed by PlantPhoneDB; from orthologs
Pag.A10G001593.7.v3.1: listed by PlantPhoneDB; from orthologs
Pag.A17G001322.1.v3.1: listed by PlantPhoneDB; from orthologs
Pag.B06G002584.1.v3.1: listed by PlantPhoneDB; from orthologs
Pag.B10G001354.1.v3.1: listed by PlantPhoneDB; from orthologs
Pag.B17G001282.1.v3.1: listed by PlantPhoneDB; from orthologs
Pag.B17G001282.4.v3.1: listed by PlantPhoneDB; from orthologs
Pag.B17G001317.2.v3.1: listed by PlantPhoneDB; from orthologs
Pag.B17G001317.4.v3.1: listed by PlantPhoneDB; from orthologs

Receptor: Pag.A05G002575.1.v3.1